alpha-Linolenic acid metabolism - Suncus etruscus (white-toothed pygmy shrew)
KEGG pathway setr00592
Organism: Suncus etruscus (white-toothed pygmy shrew) (Eukaryotes > Animals > Mammals > Eulipotyphla)
Genes are placed on KEGG's reference pathway by orthology. The organism may not use every step.
Class: Metabolism > Lipid metabolism

Reactions:
* OPC8-CoA => trans-2-Enoyl-OPC8-CoA. OPC8-CoA + FAD <=> trans-2-Enoyl-OPC8-CoA + FADH2 (R07888, EC 1.3.3.6). Catalysed by acyl-CoA oxidase: ACOX1 (126004317), ACOX3 (126020941).
* 3-Oxo-OPC8-CoA => OPC6-CoA. OPC6-CoA + Acetyl-CoA <=> CoA + 3-Oxo-OPC8-CoA (R07891, EC 2.3.1.16). Catalysed by acetyl-CoA acyltransferase 1: ACAA1 (125998143).
* OPC6-CoA => trans-2-Enoyl-OPC6-CoA. OPC6-CoA + FAD <=> trans-2-Enoyl-OPC6-CoA + FADH2 (R07892, EC 1.3.3.6). Catalysed by acyl-CoA oxidase: ACOX1, ACOX3.
* 3-Oxo-OPC6-CoA => OPC4-CoA. OPC4-CoA + Acetyl-CoA <=> CoA + 3-Oxo-OPC6-CoA (R07895, EC 2.3.1.16). Catalysed by acetyl-CoA acyltransferase 1: ACAA1.
* OPC4-CoA => trans-2-Enoyl-OPC4-CoA. OPC4-CoA + FAD <=> trans-2-Enoyl-OPC4-CoA + FADH2 (R07896, EC 1.3.3.6). Catalysed by acyl-CoA oxidase: ACOX1, ACOX3.
* 3-Oxo-OPC4-CoA => (+)-7-Isojasmonic acid CoA. (+)-7-Isojasmonic acid CoA + Acetyl-CoA <=> CoA + 3-Oxo-OPC4-CoA (R07899, EC 2.3.1.16). Catalysed by acetyl-CoA acyltransferase 1: ACAA1.
* (9Z,12Z,15Z)-Octadecatrienoic acid => Stearidonic acid. (9Z,12Z,15Z)-Octadecatrienoic acid + Reduced acceptor + Oxygen <=> Stearidonic acid + Acceptor + 2 H2O (R07861, EC 1.14.19.-). Catalysed by acyl-CoA 6-desaturase (Delta-6 desaturase): FADS2 (126017652).
* Phosphatidylcholine => (9Z,12Z,15Z)-Octadecatrienoic acid. Phosphatidylcholine + H2O <=> 1-Acyl-sn-glycero-3-phosphocholine + (9Z,12Z,15Z)-Octadecatrienoic acid (R07859, EC 3.1.1.4). Catalysed by secretory phospholipase A2: PLA2G1B (126001021), 126001022, 126001611, 126001612, 126006641, PLA2G5 (126006644), 126006645, PLA2G2C (126006982), PLA2G2F (126006983), PLA2G2D (126006984), 126006985, 126006987, 126006989, PLA2G2E (126006991), PLA2G3 (126029781), PLA2G12B (126030951); phospholipase B1, membrane-associated: PLB1 (126024298), 126024306, 126024307; cytosolic phospholipase A2: PLA2G4A (126014260), PLA2G4B (126020067), PLA2G4D (126020108), PLA2G4F (126020233), PLA2G4E (126020234); calcium-independent phospholipase A2: PLA2G6 (126006213); HRAS-like suppressor 3: 126017864, 126018770.
* Phosphatidylcholine => (9Z,12Z,15Z)-Octadecatrienoic acid. Phosphatidylcholine + H2O <=> 2-Acyl-sn-glycero-3-phosphocholine + (9Z,12Z,15Z)-Octadecatrienoic acid (R07860, EC 3.1.1.32). Catalysed by HRAS-like suppressor 3: 126017864, 126018770.
